Organism: Pisum sativum
Source: MapMan bin assignment (PLAZA 5.0)

Genes assigned to this bin (1):
- Psat7g189080

MapMan bin: Carbohydrate metabolism > starch metabolism > granule initiation > initiation factor (MFP1)
Identifier: 3.2.1.4
Parent bin: Carbohydrate metabolism > starch metabolism > granule initiation
